MapMan bin: Solute transport > carrier-mediated transport > MFS superfamily > organic phosphate/glycerol-3-phosphate permease (G3P)
Species: Ananas comosus
Database: MapMan bin assignment (PLAZA 5.0)
Identifier: 24.2.2.8
Parent bin: Solute transport > carrier-mediated transport > MFS superfamily

Genes assigned to this bin (4):
Aco012869 LOC109707936 LOC109726086 LOC109728758
